Spermidine biosynthesis

Organism: Citrus sinensis
Source: Plant Reactome R-CSI-1119343; GO: spermidine biosynthetic process (GO:0008295)

Inferred computationally, by protein orthology, from the curated rice pathway; names of forms and residue numbers follow that pathway's proteins.

Part of: Amine and polyamine biosynthesis

Steps in order:

1. Adenosylmethionine decarboxylase
Reaction: AdoMet -> CO2 + dc-AdoMet
Location: cytosol
Catalysed by: Homologues of adenosinemethionine decarboxylase (LOC_Os04g42090), adenosylmethionine decarboxylase activity (EC 4.1.1.50)
Where:
  AdoMet = S-adenosyl-L-methionine zwitterion
  dc-AdoMet = S-adenosylmethioninaminium
  Homologues of adenosinemethionine decarboxylase (LOC_Os04g42090) = any of orange1.1g039582m, orange1.1g035670m, orange1.1g019411m
Next: step 2
Leads on, in another pathway, to: Spermine synthase (in Spermine biosynthesis)

2. Spermidine synthase
Reaction: Putrescine + dc-AdoMet -> MTAD + SPM
Location: cytosol
Catalysed by: Homologues of spermidine synthase (LOC_OS06G33710.1), spermidine synthase activity (EC 2.5.1.16)
Where:
  Putrescine = 1,4-butanediammonium
  MTAD = 5'-S-methyl-5'-thioadenosine
  SPM = spermidine(3+)
  Homologues of spermidine synthase (LOC_OS06G33710.1) = any of orange1.1g037807m, orange1.1g020933m, orange1.1g019187m
Follows, from another pathway: N-carbamoylputrescine amidase (in Putrescine biosynthesis II); Ornithine decarboxylase (in Putrescine biosynthesis III)

Members (6): orange1.1g019187m, orange1.1g019411m, orange1.1g020933m, orange1.1g035670m, orange1.1g037807m, orange1.1g039582m